Organism: Gemmata massiliana. Proteins placed by automatic annotation (unreviewed entries).

Sub-pathway: S-adenosyl-L-methionine from L-methionine
Step 1 of 1: methionine adenosyltransferase (EC 2.5.1.6). Genes: metK (SOIL9_24120, A0A6P2D744)
  L-methionine + ATP + H2O = S-adenosyl-L-methionine + phosphate + diphosphate [RHEA:21080]

Pathway: S-adenosyl-L-methionine biosynthesis (amino-acid biosynthesis) in Gemmata massiliana.
